Chorismate biosynthesis in Johnsonella ignava ATCC 51276

Class: Metabolic intermediate biosynthesis. Proteins placed by automatic annotation (unreviewed entries).

Sub-pathway: chorismate from D-erythrose 4-phosphate and phosphoenolpyruvate
Step 3 of 7: 3-dehydroquinate dehydratase (EC 4.2.1.10). Genes: aroQ (HMPREF9333_00171, G5GF33)
  3-dehydroquinate = 3-dehydroshikimate + H2O [RHEA:21096]
Step 4 of 7: shikimate dehydrogenase (NADP(+)) (EC 1.1.1.25). Genes: aroE (HMPREF9333_00172, G5GF34)
  shikimate + NADP(+) = 3-dehydroshikimate + NADPH + H(+) [RHEA:17737]
Step 5 of 7: shikimate kinase (EC 2.7.1.71). Genes: aroK (HMPREF9333_01295, G5GIA5), aroK (HMPREF9333_01431, G5GIP1)
  shikimate + ATP = 3-phosphoshikimate + ADP + H(+) [RHEA:13121]
Step 6 of 7: 3-phosphoshikimate 1-carboxyvinyltransferase (EC 2.5.1.19). Genes: aroA (HMPREF9333_01002, G5GHG2)
  3-phosphoshikimate + phosphoenolpyruvate = 5-O-(1-carboxyvinyl)-3-phosphoshikimate + phosphate [RHEA:21256]
Step 7 of 7: chorismate synthase (EC 4.2.3.5). Genes: aroC (HMPREF9333_01506, G5GIW6)
  5-O-(1-carboxyvinyl)-3-phosphoshikimate = chorismate + phosphate [RHEA:21020]
